Organism: Petunia axillaris
Source: MapMan bin assignment (PLAZA 5.0)

Canonical component alpha (1):
Peaxi162Scf00486g00311

Non-canonical component alpha (6):
Peaxi162Scf00171g00930 Peaxi162Scf00803g00422 Peaxi162Scf00045g00324 Peaxi162Scf00535g00723 Peaxi162Scf00016g01220 Peaxi162Scf00052g00332

Component beta (1):
Peaxi162Scf00684g00320

Component gamma (4):
Peaxi162Scf00045g01334, Peaxi162Scf00788g00012, Peaxi162Scf00348g00817, Peaxi162Scf00876g00115

MapMan bin: Multi-process regulation > G-protein-dependent signalling > heterotrimeric G-protein complex
Identifier: 27.9.2
Parent bin: Multi-process regulation > G-protein-dependent signalling
Child terms with annotated genes: Multi-process regulation > G-protein-dependent signalling > heterotrimeric G-protein complex > canonical component alpha (GPA) (1); Multi-process regulation > G-protein-dependent signalling > heterotrimeric G-protein complex > non-canonical component alpha (XLG) (6); Multi-process regulation > G-protein-dependent signalling > heterotrimeric G-protein complex > component beta (1); Multi-process regulation > G-protein-dependent signalling > heterotrimeric G-protein complex > component gamma (4)
